RNA biosynthesis > RNA polymerase II-dependent transcription > transcription initiation > TFIIh basal transcription factor complex > CAK kinase module > scaffolding component TFB3
Manihot esculenta, MapMan bin assignment (MapMan store resource 540)

Identifier: 15.3.3.5.2.1
Parent bin: RNA biosynthesis > RNA polymerase II-dependent transcription > transcription initiation > TFIIh basal transcription factor complex > CAK kinase module

Genes assigned to this bin (1):
- LOC110630756 (uncharacterized LOC110630756)
